Organism: Chiayiivirga flava. Proteins placed by automatic annotation (unreviewed entries).

Sub-pathway: acetyl-CoA from acetate
Step 1 of 2: acetate kinase (EC 2.7.2.1). Genes: ackA (HNQ52_000061, A0A7W8D227)
  acetate + ATP = acetyl phosphate + ADP [RHEA:11352]

Pathway: acetyl-CoA biosynthesis (metabolic intermediate biosynthesis) in Chiayiivirga flava.
